Organism: Spirodela polyrhiza
Source: MapMan bin assignment (PLAZA 5.0)

Genes assigned to this bin (1):
- Spipo8G0071000

MapMan bin: Lipid metabolism > phytosterol biosynthesis > plant sterol pathway > sterol C-22 desaturase
Identifier: 5.5.1.9
Parent bin: Lipid metabolism > phytosterol biosynthesis > plant sterol pathway
